# Ribosome biogenesis in eukaryotes - Cellulomonas sp. H30R-01
KEGG pathway celh03008
Organism: Cellulomonas sp. H30R-01 (Prokaryotes > Bacteria > Actinomycetota > Cellulomonas)
Derived from the reference map by orthology, which does not show that the pathway is active here.
Class: Genetic Information Processing > Translation

[Genes]
* GXP71_09360: ribonuclease III [K03685; EC 3.1.26.3]
* orn (GXP71_03705): oligoribonuclease [K13288; EC 3.1.-.-]
